Pathway: Virion - Herpesvirus - Athalia rosae (coleseed sawfly)
KEGG pathway aroa03266
Organism: Athalia rosae (coleseed sawfly) (Eukaryotes > Animals > Insects > Hymenoptera)
Projected from a reference pathway through KEGG orthologs, so not all of it need apply to this organism.
Class: Genetic Information Processing > Information processing in viruses

Genes
  Ide (105689100): insulin-degrading enzyme isoform X1 [K01408; EC 3.4.24.56]
  Lerp (105688629): cation-independent mannose-6-phosphate receptor isoform X2 [K06564]
